Glycine biosynthesis in Actinosynnema pretiosum

Class: Amino-acid biosynthesis. Proteins placed by automatic annotation (unreviewed entries).

Sub-pathway: glycine from L-serine
Step 1 of 1: glycine hydroxymethyltransferase (EC 2.1.2.1). Genes: glyA (CNX65_27725, A0A290ZCA1)
  (6R)-5,10-methylene-5,6,7,8-tetrahydrofolate + glycine + H2O = (6S)-5,6,7,8-tetrahydrofolate + L-serine [RHEA:15481]
